A KEGG organism pathway
Organism: Microbacterium lushaniae (Prokaryotes > Bacteria > Actinomycetota > Microbacterium)
The steps and any description are KEGG's general ones. This genome's genes are matched to them by orthology.

Reaction sequence 1 (genes listed for only part of it):
(1) GTP => 2,5-Diamino-6-(5-phospho-D-ribosylamino)pyrimidin-4(3H)-one. GTP + 4 H2O <=> Formate + 2,5-Diamino-6-(5-phospho-D-ribosylamino)pyrimidin-4(3H)-one + 2 Orthophosphate (R00425, EC 3.5.4.25). Catalysed by 3,4-dihydroxy 2-butanone 4-phosphate synthase / GTP cyclohydrolase II: ribA (F6J85_04350).
(2) 2,5-Diamino-6-(5-phospho-D-ribosylamino)pyrimidin-4(3H)-one => 5-Amino-6-(5'-phosphoribosylamino)uracil. 2,5-Diamino-6-(5-phospho-D-ribosylamino)pyrimidin-4(3H)-one + H2O <=> 5-Amino-6-(5'-phosphoribosylamino)uracil + Ammonia (R03459, EC 3.5.4.26). Catalysed by diaminohydroxyphosphoribosylaminopyrimidine deaminase / 5-amino-6-(5-phosphoribosylamino)uracil reductase: ribD (F6J85_04360), F6J85_12765.
(3) 5-Amino-6-(5'-phosphoribosylamino)uracil => 5-Amino-6-(5'-phospho-D-ribitylamino)uracil. 5-Amino-6-(5'-phospho-D-ribitylamino)uracil + NADP+ <=> 5-Amino-6-(5'-phosphoribosylamino)uracil + NADPH + H+ (R03458, EC 1.1.1.193). Catalysed by diaminohydroxyphosphoribosylaminopyrimidine deaminase / 5-amino-6-(5-phosphoribosylamino)uracil reductase: ribD, F6J85_12765.
(4) 5-Amino-6-(5'-phospho-D-ribitylamino)uracil => 5-Amino-6-(1-D-ribitylamino)uracil. Reaction R07280. No gene is listed for this step.
(5) New starting compound: D-Ribulose 5-phosphate => L-3,4-Dihydroxybutan-2-one 4-phosphate. D-Ribulose 5-phosphate <=> L-3,4-Dihydroxybutan-2-one 4-phosphate + Formate (R07281, EC 4.1.99.12). Catalysed by 3,4-dihydroxy 2-butanone 4-phosphate synthase / GTP cyclohydrolase II: ribA.
(6) 5-Amino-6-(1-D-ribitylamino)uracil + L-3,4-Dihydroxybutan-2-one 4-phosphate => 6,7-Dimethyl-8-(D-ribityl)lumazine. 5-Amino-6-(1-D-ribitylamino)uracil + L-3,4-Dihydroxybutan-2-one 4-phosphate <=> 6,7-Dimethyl-8-(D-ribityl)lumazine + 2 H2O + Orthophosphate (R04457, EC 2.5.1.78). Catalysed by 6,7-dimethyl-8-ribityllumazine synthase: F6J85_04345.
(7) 6,7-Dimethyl-8-(D-ribityl)lumazine => Riboflavin. 2 6,7-Dimethyl-8-(D-ribityl)lumazine <=> Riboflavin + 5-Amino-6-(1-D-ribitylamino)uracil (R00066, EC 2.5.1.9). Catalysed by riboflavin synthase: F6J85_04355.
(8) Riboflavin => FMN. ATP + Riboflavin <=> ADP + FMN (R00549, EC 2.7.1.26). Catalysed by riboflavin kinase / FMN adenylyltransferase: F6J85_05670.
(9) FMN => FAD. ATP + FMN <=> Diphosphate + FAD (R00161, EC 2.7.7.2). Catalysed by riboflavin kinase / FMN adenylyltransferase: F6J85_05670.

Further reactions:
- FMN => Reduced FMN. Reduced FMN + NADP+ <=> FMN + NADPH + H+ (R05706, EC 1.5.1.38). Catalysed by FMN reductase: F6J85_05780, F6J85_08865.

Name of this pathway: Riboflavin metabolism - Microbacterium lushaniae
KEGG pathway mlz00740
Class: Metabolism > Metabolism of cofactors and vitamins

Modules complete in this genome:
- Riboflavin biosynthesis, plants and bacteria, GTP => riboflavin/FMN/FAD (M00125)
